Acetoin degradation in Tamaricihabitans halophyticus

Class: Ketone degradation. Proteins placed by automatic annotation (unreviewed entries).

Other members. Genes: EV191_102409 (A0A4R2QZR5)
